L-arginine biosynthesis in Pontivivens marinum

Class: Amino-acid biosynthesis. Proteins placed by automatic annotation (unreviewed entries).

Sub-pathway: N(2)-acetyl-L-ornithine from L-glutamate
Step 1 of 4: amino-acid N-acetyltransferase (EC 2.3.1.1); glutamate N-acetyltransferase (EC 2.3.1.35). Genes: argJ (SAMN06273572_101643, A0A2C9CNA8)
  L-glutamate + acetyl-CoA = N-acetyl-L-glutamate + CoA + H(+) [RHEA:24292]
  N(2)-acetyl-L-ornithine + L-glutamate = N-acetyl-L-glutamate + L-ornithine [RHEA:15349]
Step 2 of 4: acetylglutamate kinase (EC 2.7.2.8). Genes: argB (SAMN06273572_103271, A0A2C9CSQ8)
  N-acetyl-L-glutamate + ATP = N-acetyl-L-glutamyl 5-phosphate + ADP [RHEA:14629]
Step 3 of 4: N-acetyl-gamma-glutamyl-phosphate reductase (EC 1.2.1.38). Genes: argC (SAMN06273572_102192, A0A2C9CQ90)
  N-acetyl-L-glutamate 5-semialdehyde + phosphate + NADP(+) = N-acetyl-L-glutamyl 5-phosphate + NADPH + H(+) [RHEA:21588]
Step 4 of 4: acetylornithine transaminase (EC 2.6.1.11). Genes: argD (SAMN06273572_101758, A0A2C9CNX6)
  N(2)-acetyl-L-ornithine + 2-oxoglutarate = N-acetyl-L-glutamate 5-semialdehyde + L-glutamate [RHEA:18049]

Sub-pathway: carbamoyl phosphate from bicarbonate
Step 1 of 1: carbamoyl-phosphate synthase (glutamine-hydrolyzing) (EC 6.3.5.5). Genes: carA (SAMN06273572_102197, A0A2C9CPT1)
  hydrogencarbonate + L-glutamine + 2 ATP + H2O = carbamoyl phosphate + L-glutamate + 2 ADP + phosphate + 2 H(+) [RHEA:18633]
  L-glutamine + H2O = L-glutamate + NH4(+) [RHEA:15889]
Step 1 of 1: carbamoyl-phosphate synthase (glutamine-hydrolyzing) (EC 6.3.5.5); carbamoyl-phosphate synthase (ammonia) (EC 6.3.4.16). Genes: carB (SAMN06273572_101518, A0A2C9CN98)
  hydrogencarbonate + L-glutamine + 2 ATP + H2O = carbamoyl phosphate + L-glutamate + 2 ADP + phosphate + 2 H(+) [RHEA:18633]
  hydrogencarbonate + NH4(+) + 2 ATP = carbamoyl phosphate + 2 ADP + phosphate + 2 H(+) [RHEA:18029]

Sub-pathway: L-arginine from L-ornithine and carbamoyl phosphate
Step 2 of 3: argininosuccinate synthase (EC 6.3.4.5). Genes: argG (SAMN06273572_10275, A0A2C9CSP2)
  L-citrulline + L-aspartate + ATP = 2-(N(omega)-L-arginino)succinate + AMP + diphosphate + H(+) [RHEA:10932]
Step 3 of 3: argininosuccinate lyase (EC 4.3.2.1). Genes: argH (SAMN06273572_10383, A0A2C9CRS6), SAMN06273572_1011145 (A0A2C9CSE0)
  2-(N(omega)-L-arginino)succinate = fumarate + L-arginine [RHEA:24020]
